Organism: Zea mays NC358
Source: MaizeGDB_E2P2_NC358 E2P2 pathway table (computationally predicted pathway/genome database)

Reaction steps:
1. L-tyrosine => 4-coumarate + ammonium (EC 4.3.1.23, 4.3.1.25)
   no enzyme is linked to this step in the database
2. 4-coumarate + dioxygen + FADH2 => trans-caffeate + H2O + FAD + H+ (EC 1.14.14)
   no enzyme is linked to this step in the database
3. L-tyrosine + dioxygen + FADH2 => L-dopa + H2O + FAD + H+ (EC 1.14.14)
   no enzyme is linked to this step in the database
4. L-dopa => trans-caffeate + ammonium (EC 4.3.1.23, 4.3.1.25)
   no enzyme is linked to this step in the database
5. trans-caffeate + coenzyme A + ATP => (E)-caffeoyl-CoA + AMP + diphosphate (EC 6.2.1.12)
   enzyme: 4-coumarate--CoA ligase, encoded by Zm00037ab002420, Zm00037ab004400, Zm00037ab040830, Zm00037ab179300, Zm00037ab189570, Zm00037ab236340, Zm00037ab303050, Zm00037ab393010, Zm00037ab407160
   follows step 2
6. S-adenosyl-L-methionine + (E)-caffeoyl-CoA => H+ + feruloyl-CoA + S-adenosyl-L-homocysteine (EC 2.1.1.104)
   enzyme: caffeoyl-CoA O-methyltransferase, encoded by Zm00037ab101660, Zm00037ab201550, Zm00037ab201560, Zm00037ab267050, Zm00037ab275840, Zm00037ab379680, Zm00037ab420520
7. feruloyl-CoA + 2-oxoglutarate + dioxygen => 6'-hydroxyferuloyl-CoA + succinate + CO2 (EC 1.14.11)
   no enzyme is linked to this step in the database
8. 6'-hydroxyferuloyl-CoA => scopoletin + coenzyme A (spontaneous)
9. (E)-caffeoyl-CoA + 2-oxoglutarate + dioxygen => 2,4,6-trihydroxycinnamoyl-CoA + succinate + CO2 (EC 1.14.11)
   no enzyme is linked to this step in the database
   follows step 5
10. 2,4,6-trihydroxycinnamoyl-CoA => esculetin + coenzyme A
   no enzyme is linked to this step in the database
11. 4-coumarate + coenzyme A + ATP => (E)-4-coumaroyl-CoA + AMP + diphosphate (EC 6.2.1.12)
   enzyme: 4-coumarate--CoA ligase, encoded by Zm00037ab002420, Zm00037ab004400, Zm00037ab040830, Zm00037ab179300, Zm00037ab189570, Zm00037ab236340, Zm00037ab303050, Zm00037ab393010, Zm00037ab407160
   follows step 1
12. (E)-4-coumaroyl-CoA + 2-oxoglutarate + dioxygen => 2,4-dihydroxycinnamoyl-CoA + succinate + CO2 (EC 1.14.11)
   no enzyme is linked to this step in the database
13. 2,4-dihydroxycinnamoyl-CoA => umbelliferone + coenzyme A (spontaneous)

Genes (16): Zm00037ab002420, Zm00037ab004400, Zm00037ab040830, Zm00037ab179300, Zm00037ab189570, Zm00037ab236340, Zm00037ab303050, Zm00037ab393010, Zm00037ab407160, Zm00037ab101660, Zm00037ab201550, Zm00037ab201560, Zm00037ab267050, Zm00037ab275840, Zm00037ab379680, Zm00037ab420520

Pathway name: coumarins biosynthesis (engineered)

Identifier: PWY-7398
Pathway class: Coumarins Biosynthesis
Evidence in the reference record: experimental
References: PMID 23644174, 25927349

Summary (from the reference record of this pathway):
General Background Coumarins are a major group of plant natural products derived from the phenylpropanoid pathway. At least 1000 natural occurring coumarins, among them about 300 simple coumarins, have been found in many families of higher plants. Coumarins and their derivatives are used in many therapeutic applications including anti-bacterial agents, anti-inflammation, central nervous system stimulants, and anti-coagulants. Synthetic derivatives of 4-hydroxycoumarin such as warfarin, phenprocoumon, and acenocoumarol are among the most widely prescribed anticoagulant pharmaceuticals for the prevention and treatment of thrombosis and embolism. In addition, coumarins may have therapeutic roles in the treatment of cancers and AIDS [PMID 15579072, 17497014, 16570501, 18991629]. About This Pathway This pathway provides the de novo biosynthesis in Escherichia coli of the simple coumarins scopoletin, umbelliferone, and esculetin by connecting the coumarin formation reactions with the bacterial primary metabolism. In plants coumarins are derived from L-phenylalanine (see phenylpropanoid biosynthesis, initial reactions). In that pathway, 4-coumarate is formed from L-phenylalanine in two steps, catalyzed by EC 4.3.1.25, phenylalanine/tyrosine ammonia-lyase and EC 1.14.13.11, trans-cinnamate 4-monooxygenase, which is a cytochorme P-450 hydroxylase. Since the functional expression of plant P-450 enzymes is always difficult in bacterial systems due to their requirement for anchorage on endoplasmic reticulum and redox partners, this engineered pathway (described in [PMID 21320631]) starts with the enzyme EC 4.3.1.23, tyrosine ammonia-lyase, which converts L-tyrosine to 4-coumarate in a single step. The enzyme that was selected for this pathway is from the red yeast Rhodotorula glutinis, since it has a high activity with L-tyrosine [PMID 17204442]. The addition of the plant enzymes EC 6.2.1.12, 4-coumarate—CoA ligase and 4-coumaroyl 2'-hydroxylase enable the synthesis of umbelliferone [PMID 22168819]. The synthesis of scopoletin and esculetin involves a second challenge regarding the formation of the intermediate trans-caffeoyl-CoA. In plants, trans-caffeoyl-CoA is produced from 4-coumarate by two enzymes, one of which, EC 1.14.13.36, 5-O-(4-coumaroyl)-D-quinate 3′-monooxygenase, is another P-450 enzyme (see phenylpropanoid biosynthesis). To bypass that enzyme, this pathway utilizes the bacterial enzyme EC 1.14.14.9, 4-hydroxyphenylacetate 3-monooxygenase (encoded in Escherichia coli W by the hpaB gene) that can catalyze the hydroxylation of 4-coumarate to trans-caffeate [PMID 22475509], which is converted to trans-caffeoyl-CoA by the plant enzyme EC 6.2.1.12, 4-coumarate—CoA ligase. Once trans-caffeoyl-CoA is formed, esculetin can be produced by including the plant enzyme feruloyl-CoA 6'-hydroxylase [PMID 25927349], and scopoletin is produced by adding the plant enzyme EC 2.1.1.104, caffeoyl-CoA O-methyltransferase [PMID 18547395]. It should be notes that the final conversion in each case involves a trans-cis isomerization followed by a subsequent lactonization to close the side chain. The exact mechanism is unknown, and while no enzyme has been identified, the reaction is likely to proceed spontaneously.
